One subsystem of EMBL GEMs Kitasatospora setae KM 6054, a genome-scale metabolic model of Kitasatospora setae KM 6054: 3 reactions and 3 genes.
The model file names no subsystems; reactions are grouped by the subsystem or pathway that their identifiers have in BiGG, VMH, KEGG or MetaCyc, so a group may be only a fragment of its pathway.

- Reduced FMN + O2 + Taurine -> Aminoacetaldehyde + FMN + H+ + H2O + Sulfite in the cytosol. FMNH2 dependent monooxygenase, encoded by WP_014133847.1.
- H2O + Bimane conjugated mycothiol (mtb) -> 1D-myo-inositol 2-deoxy-D-glucopyranoside + Acetyl-cystine-bimane in the cytosol. MSHAMID, encoded by WP_033260258.1.
- Acetyl-CoA + Cys-1D-myo-inositol 2-deoxy-D-glucopyranoside -> CoA + Mycothiol (reduced) in the cytosol. Mycothiol synthase, encoded by WP_014137420.1.

Genes: WP_014133847.1, WP_033260258.1, WP_014137420.1

Subsystem: Sulfur metabolism